Aminoacyl-tRNA synthetases in Nannocystis poenicansa FL3

Genome GCF_026965555.1 (Myxococcota); 21 of 26 orthologous groups present.

- AlaS, Alanyl-tRNA synthetase (COG0013; EC 6.1.1.7): O0S08_RS43535 (WP_269035410.1, 892 aa)
  tRNA(Ala) + L-alanine + ATP = L-alanyl-tRNA(Ala) + AMP + diphosphate
- AsnS, Aspartyl/asparaginyl-tRNA synthetase (COG0017; EC 6.1.1.22): O0S08_RS48460 (WP_269036361.1, 463 aa)
  tRNA(Asn) + L-asparagine + ATP = L-asparaginyl-tRNA(Asn) + AMP + diphosphate + H(+)
- ArgS, Arginyl-tRNA synthetase (COG0018; EC 6.1.1.19): O0S08_RS40785 (WP_269034915.1, 603 aa)
  tRNA(Arg) + L-arginine + ATP = L-arginyl-tRNA(Arg) + AMP + diphosphate
- AspS, Aspartyl-tRNA synthetase (COG0173; EC 6.1.1.12): O0S08_RS22485 (WP_269041266.1, 602 aa)
  tRNA(Asp) + L-aspartate + ATP = L-aspartyl-tRNA(Asp) + AMP + diphosphate
- CysS, Cysteinyl-tRNA synthetase (COG0215; EC 6.1.1.16): O0S08_RS50265 (WP_269036708.1, 526 aa)
  tRNA(Cys) + L-cysteine + ATP = L-cysteinyl-tRNA(Cys) + AMP + diphosphate
- GatA, Asp-tRNAAsn/Glu-tRNAGln amidotransferase A subunit or related amidase (COG0154; EC 6.3.5.7): O0S08_RS06110 (WP_269038064.1, 455 aa), O0S08_RS29315 (WP_269032638.1, 514 aa), O0S08_RS38105 (WP_269034384.1, 602 aa), O0S08_RS38375 (WP_269034436.1, 470 aa), O0S08_RS41865 (WP_269035123.1, 497 aa)
  L-glutamyl-tRNA(Gln) + L-glutamine + ATP + H2O = L-glutaminyl-tRNA(Gln) + L-glutamate + ADP + phosphate + H(+)
- GatB, Asp-tRNAAsn/Glu-tRNAGln amidotransferase B subunit (COG0064): O0S08_RS38100 (WP_269034383.1, 486 aa)
- GRS1, Glycyl-tRNA synthetase (COG0423; EC 6.1.1.14): O0S08_RS07350 (WP_269038307.1, 528 aa)
  tRNA(Gly) + glycine + ATP = glycyl-tRNA(Gly) + AMP + diphosphate
- HisS, Histidyl-tRNA synthetase (COG0124; EC 6.1.1.21): O0S08_RS00760 (WP_269037000.1, 495 aa)
  tRNA(His) + L-histidine + ATP = L-histidyl-tRNA(His) + AMP + diphosphate + H(+)
- IleS, Isoleucyl-tRNA synthetase (COG0060; EC 6.1.1.5): O0S08_RS00750 (WP_269036998.1, 1100 aa)
  tRNA(Ile) + L-isoleucine + ATP = L-isoleucyl-tRNA(Ile) + AMP + diphosphate
- LeuS, Leucyl-tRNA synthetase (COG0495; EC 6.1.1.4): O0S08_RS08405 (WP_269038511.1, 882 aa)
  tRNA(Leu) + L-leucine + ATP = L-leucyl-tRNA(Leu) + AMP + diphosphate
- LysS, Lysyl-tRNA synthetase (class I) (COG1384; EC 6.1.1.6): O0S08_RS48800 (WP_269036422.1, 546 aa)
  tRNA(Lys) + L-lysine + ATP = L-lysyl-tRNA(Lys) + AMP + diphosphate
- MetG, Methionyl-tRNA synthetase (COG0143; EC 6.1.1.10): O0S08_RS19355 (WP_269040672.1, 681 aa)
  tRNA(Met) + L-methionine + ATP = L-methionyl-tRNA(Met) + AMP + diphosphate
- PheS, Phenylalanyl-tRNA synthetase alpha subunit (COG0016; EC 6.1.1.20): O0S08_RS22910 (WP_269041354.1, 359 aa)
  tRNA(Phe) + L-phenylalanine + ATP = L-phenylalanyl-tRNA(Phe) + AMP + diphosphate + H(+)
- PheT, Phenylalanyl-tRNA synthetase beta subunit (COG0072; EC 6.1.1.20): O0S08_RS22905 (WP_269041353.1, 835 aa)
  tRNA(Phe) + L-phenylalanine + ATP = L-phenylalanyl-tRNA(Phe) + AMP + diphosphate + H(+)
- ProS, Prolyl-tRNA synthetase (COG0442; EC 6.1.1.15): O0S08_RS21885 (WP_269041149.1, 512 aa)
  tRNA(Pro) + L-proline + ATP = L-prolyl-tRNA(Pro) + AMP + diphosphate
- SerS, Seryl-tRNA synthetase (COG0172; EC 6.1.1.11): O0S08_RS20005 (WP_269040798.1, 457 aa)
  (1) tRNA(Ser) + L-serine + ATP = L-seryl-tRNA(Ser) + AMP + diphosphate + H(+). (2) tRNA(Sec) + L-serine + ATP = L-seryl-tRNA(Sec) + AMP + diphosphate + H(+)
- TrpS, Tryptophanyl-tRNA synthetase (COG0180; EC 6.1.1.2): O0S08_RS20000 (WP_269040797.1, 338 aa), O0S08_RS25645 (WP_269031904.1, 359 aa)
  tRNA(Trp) + L-tryptophan + ATP = L-tryptophyl-tRNA(Trp) + AMP + diphosphate + H(+)
- TyrS, Tyrosyl-tRNA synthetase (COG0162; EC 6.1.1.1): O0S08_RS25390 (WP_269041833.1, 424 aa)
  tRNA(Tyr) + L-tyrosine + ATP = L-tyrosyl-tRNA(Tyr) + AMP + diphosphate + H(+)
- ThrS, Threonyl-tRNA synthetase (COG0441; EC 6.1.1.3): O0S08_RS18460 (WP_269040492.1, 406 aa), O0S08_RS22930 (WP_269041356.1, 590 aa)
  tRNA(Thr) + L-threonine + ATP = L-threonyl-tRNA(Thr) + AMP + diphosphate + H(+)
- ValS, Valyl-tRNA synthetase (COG0525; EC 6.1.1.9): O0S08_RS19825 (WP_269040763.1, 916 aa)
  tRNA(Val) + L-valine + ATP = L-valyl-tRNA(Val) + AMP + diphosphate
Not found in this genome: GatC (COG0721), GlyS (COG0751), GlyQ (COG0752), LysU (COG1190), SepRS (COG2024)
